Protein homeostasis > proteolysis > serine-type peptidase activities > S8-class protease (subtilisin) families > protease (SBT5)
Coffea canephora, MapMan bin assignment (PLAZA 5.0)

Identifier: 19.4.2.1.5
Parent bin: Protein homeostasis > proteolysis > serine-type peptidase activities > S8-class protease (subtilisin) families

Genes assigned to this bin (6):
- Cc00_g06130
- Cc05_g09780
- Cc09_g10010
- Cc09_g10040
- Cc09_g10100
- Cc10_g01350
